Organism: Miscanthus sinensis
Source: MsinensisCyc enzyme list, placed on PMN pathways by enzyme name (computationally predicted pathway/genome database)
The source copy stores no step order; order and directions below are inferred from shared metabolites.

Reactions in order:
1. L-glutamate + H+ => 4-aminobutanoate + CO2 (EC 4.1.1.15)
   enzyme: glutamate decarboxylase A, encoded by Misin11G100100, Misin12G096900, Misin02G403300, Misin12G095700, Misin02G088400, Misin01G423600, Misin01G006400, Misin01G101100, Misin17G125800, Misin11G100400, Misin07G286700
2. 4-aminobutanoate + 2-oxoglutarate => succinate semialdehyde + L-glutamate (EC 2.6.1.19)
   enzyme: 4-aminobutyrate aminotransferase, encoded by Misin11G210200, Misin12G206200, Misin07G136900
3. succinate semialdehyde + H2O + NAD+ => succinate + NADH + 2 H+ (EC 1.2.1.24)
   enzyme: succinate semialdehyde dehydrogenase (NAD+), encoded by Misin08G169000, Misin07G366200, Misin07G056700, Misin08G059200, Misin03G097200
4. 2 L-glutamate + 2 oxidized ferredoxin [iron-sulfur] cluster <=> 2-oxoglutarate + L-glutamine + 2 reduced ferredoxin [iron-sulfur] cluster + 2 H+ (EC 1.4.7.1)
   enzyme: glutamate dehydrogenase (ferredoxin), encoded by MisinT090500, MisinT090400, MisinT286100, Misin04G382000, Misin04G382100, Misin19G277900, Misin09G211200, Misin07G192900

Genes (27): Misin11G100100, Misin12G096900, Misin02G403300, Misin12G095700, Misin02G088400, Misin01G423600, Misin01G006400, Misin01G101100, Misin17G125800, Misin11G100400, Misin07G286700, Misin11G210200, Misin12G206200, Misin07G136900, Misin08G169000, Misin07G366200, Misin07G056700, Misin08G059200, Misin03G097200, MisinT090500, MisinT090400, MisinT286100, Misin04G382000, Misin04G382100, Misin19G277900, Misin09G211200, Misin07G192900

This is the pathway GABA shunt II

Identifier: PWY-8346
Pathway class: 4-Aminobutanoate Degradation; L-glutamate Degradation
Sub-pathways: 4-aminobutanoate degradation I
Expected taxonomic range: Viridiplantae; Cyanobacteriota
